Protoporphyrin-IX biosynthesis in Gemmobacter aquatilis

Class: Porphyrin-containing compound metabolism. Proteins placed by automatic annotation (unreviewed entries).

Sub-pathway: 5-aminolevulinate from glycine
Step 1 of 1: 5-aminolevulinate synthase (EC 2.3.1.37). Genes: SAMN04488103_102194 (A0A1H8BKB8)
  succinyl-CoA + glycine + H(+) = 5-aminolevulinate + CO2 + CoA [RHEA:12921]

Sub-pathway: coproporphyrinogen-III from 5-aminolevulinate
Step 1 of 4: porphobilinogen synthase (EC 4.2.1.24). Genes: SAMN04488103_10570 (A0A1H8GI37)
  2 5-aminolevulinate = porphobilinogen + 2 H2O + H(+) [RHEA:24064]
Step 2 of 4: hydroxymethylbilane synthase (EC 2.5.1.61). Genes: hemC (SAMN04488103_106137, A0A1H8I7K0)
  4 porphobilinogen + H2O = hydroxymethylbilane + 4 NH4(+) [RHEA:13185]
Step 4 of 4: uroporphyrinogen decarboxylase (EC 4.1.1.37). Genes: hemE (SAMN04488103_106136, A0A1H8I6L4)
  uroporphyrinogen III + 4 H(+) = coproporphyrinogen III + 4 CO2 [RHEA:19865]

Sub-pathway: protoporphyrinogen-IX from coproporphyrinogen-III (AdoMet route)
Step 1 of 1: coproporphyrinogen dehydrogenase (EC 1.3.98.3). Genes: SAMN04488103_106151 (A0A1H8I8K6)
  coproporphyrinogen III + 2 S-adenosyl-L-methionine = protoporphyrinogen IX + 2 5'-deoxyadenosine + 2 L-methionine + 2 CO2 [RHEA:15425]

Sub-pathway: protoporphyrin-IX from protoporphyrinogen-IX
Step 1 of 1. Genes: SAMN04488103_101315 (A0A1H7YXL6)
  protoporphyrinogen IX + 3 A = protoporphyrin IX + 3 AH2 [RHEA:62000]
